Riboflavin biosynthesis in Emergencia timonensis

Class: Cofactor biosynthesis. Proteins placed by automatic annotation (unreviewed entries).

Sub-pathway: 2-hydroxy-3-oxobutyl phosphate from D-ribulose 5-phosphate
Step 1 of 1: 3,4-dihydroxy-2-butanone-4-phosphate synthase (EC 4.1.99.12); GTP cyclohydrolase II (EC 3.5.4.25). Genes: ribBA (DW099_08760, A0A415E4E7)
  D-ribulose 5-phosphate = (2S)-2-hydroxy-3-oxobutyl phosphate + formate + H(+) [RHEA:18457]
  GTP + 4 H2O = 2,5-diamino-6-hydroxy-4-(5-phosphoribosylamino)-pyrimidine + formate + 2 phosphate + 3 H(+) [RHEA:23704]

Sub-pathway: 5-amino-6-(D-ribitylamino)uracil from GTP
Step 2 of 4: diaminohydroxyphosphoribosylaminopyrimidine deaminase (EC 3.5.4.26); 5-amino-6-(5-phosphoribosylamino)uracil reductase (EC 1.1.1.193). Genes: ribD (DW099_08750, A0A415E4A1)
  2,5-diamino-6-hydroxy-4-(5-phosphoribosylamino)-pyrimidine + H2O + H(+) = 5-amino-6-(5-phospho-D-ribosylamino)uracil + NH4(+) [RHEA:21868]
  5-amino-6-(5-phospho-D-ribitylamino)uracil + NADP(+) = 5-amino-6-(5-phospho-D-ribosylamino)uracil + NADPH + H(+) [RHEA:17845]

Sub-pathway: riboflavin from 2-hydroxy-3-oxobutyl phosphate and 5-amino-6-(D-ribitylamino)uracil
Step 1 of 2: 6,7-dimethyl-8-ribityllumazine synthase (EC 2.5.1.78). Genes: ribH (DW099_08765, A0A415E4K1)
  (2S)-2-hydroxy-3-oxobutyl phosphate + 5-amino-6-(D-ribitylamino)uracil = 6,7-dimethyl-8-(1-D-ribityl)lumazine + phosphate + 2 H2O + H(+) [RHEA:26152]
